GDP-L-fucose biosynthesis via de novo pathway in Muriicola jejuensis

Class: Nucleotide-sugar biosynthesis. Proteins placed by automatic annotation (unreviewed entries).

Sub-pathway: GDP-L-fucose from GDP-alpha-D-mannose
Step 2 of 2: GDP-L-fucose synthase (EC 1.1.1.271). Genes: fcl (GWK09_13425, A0A6P0UET9)
  GDP-beta-L-fucose + NADP(+) = GDP-4-dehydro-alpha-D-rhamnose + NADPH + H(+) [RHEA:18885]
